Organism: Anaerobiospirillum thomasii. Proteins placed by automatic annotation (unreviewed entries).

Other members. Genes: efp (NCTC13093_00532, A0A2X0V3R8)

Pathway: polypeptide chain elongation (protein biosynthesis) in Anaerobiospirillum thomasii.
